Organism: Micromonas commoda
Source: MapMan bin assignment (PLAZA 5.0)

Genes assigned to this bin (1):
- MCO16G125

MapMan bin: RNA biosynthesis > RNA polymerase III-dependent transcription > TFIIIb transcription factor complex > component BRF1
Identifier: 15.4.3.1
Parent bin: RNA biosynthesis > RNA polymerase III-dependent transcription > TFIIIb transcription factor complex
